Organism: Phascolarctobacterium faecium JCM 30894, genome GCF_003945365.1 (Negativicutes); 5 of 10 orthologous groups of one pathway present.

- PorA, Pyruvate:ferredoxin oxidoreductase or related 2-oxoacid:ferredoxin oxidoreductase, alpha subunit (COG0674; EC 1.2.7.1): PFJ30894_RS00365 (WP_125668744.1, 581 aa), PFJ30894_RS00420 (WP_125668749.1, 1169 aa), PFJ30894_RS01155 (WP_125668817.1, 378 aa)
- PorB, Pyruvate:ferredoxin oxidoreductase or related 2-oxoacid:ferredoxin oxidoreductase, beta subunit (COG1013; EC 1.2.7.1): PFJ30894_RS00370 (WP_125668745.1, 286 aa), PFJ30894_RS00420 (WP_125668749.1, 1169 aa), PFJ30894_RS01160 (WP_021719093.1, 275 aa)
- PorG, Pyruvate:ferredoxin oxidoreductase or related 2-oxoacid:ferredoxin oxidoreductase, gamma subunit (COG1014; EC 1.2.7.1): PFJ30894_RS00365 (WP_125668744.1, 581 aa), PFJ30894_RS00420 (WP_125668749.1, 1169 aa), PFJ30894_RS01165 (WP_021719094.1, 175 aa), PFJ30894_RS11355 (WP_125669862.1, 178 aa)
- PorD, Pyruvate:ferredoxin oxidoreductase or related 2-oxoacid:ferredoxin oxidoreductase, delta subunit (COG1144; EC 1.2.7.1): PFJ30894_RS00420 (WP_125668749.1, 1169 aa)
- PflD, Pyruvate-formate lyase (COG1882; EC 2.3.1.54): PFJ30894_RS04585 (WP_113077329.1, 904 aa)
Not found in this genome: AcoB (COG0022), AceF (COG0508), AcoA (COG1071), AceE (COG2609), PDC1 (COG3961)

Pathway or system: Pyruvate oxidation.
